Organism: Vagococcus carniphilus. Proteins placed by automatic annotation (unreviewed entries).

Sub-pathway: CoA from (R)-pantothenate
Step 1 of 5: pantothenate kinase (EC 2.7.1.33). Genes: coaA (CBF28_05815, A0A430B6R3)
  (R)-pantothenate + ATP = (R)-4'-phosphopantothenate + ADP + H(+) [RHEA:16373]
Step 4 of 5: pantetheine-phosphate adenylyltransferase (EC 2.7.7.3). Genes: coaD (CBF28_02445, A0A430B7U9)
  (R)-4'-phosphopantetheine + ATP + H(+) = 3'-dephospho-CoA + diphosphate [RHEA:19801]
Step 5 of 5: dephospho-CoA kinase (EC 2.7.1.24). Genes: coaE (CBF28_11935, A0A430AUD5)
  3'-dephospho-CoA + ATP = ADP + CoA + H(+) [RHEA:18245]

Not placed at a step:
Other members. Genes: CBF28_02950 (A0A430B852)

Pathway: coenzyme A biosynthesis (cofactor biosynthesis) in Vagococcus carniphilus.
